Organism: Stylophora pistillata. Proteins placed by automatic annotation (unreviewed entries).

Sub-pathway: glutathione from L-cysteine and L-glutamate
Step 1 of 2: glutamate--cysteine ligase (EC 6.3.2.2). Genes: Gclc (AWC38_SpisGene12742, A0A2B4S2B1), Gclc (AWC38_SpisGene9877, A0A2B4S8Y9), GCLC (AWC38_SpisGene9876, A0A2B4SAC6)
  L-cysteine + L-glutamate + ATP = gamma-L-glutamyl-L-cysteine + ADP + phosphate + H(+) [RHEA:13285]
Step 2 of 2: glutathione synthase (EC 6.3.2.3). Genes: gshB (AWC38_SpisGene7357, A0A2B4SGM7), gss (AWC38_SpisGene1994, A0A2B4SR37)
  gamma-L-glutamyl-L-cysteine + glycine + ATP = glutathione + ADP + phosphate + H(+) [RHEA:13557]

Not placed at a step:
Other members. Genes: Gclm (AWC38_SpisGene7438, A0A2B4SET2)

Pathway: glutathione biosynthesis (sulfur metabolism) in Stylophora pistillata.
